S-methyl-5-thio-alpha-D-ribose 1-phosphate degradation I in Minicystis rosea
Subsystem of Minicystis-rosea (paromita98/RECONSTRUCTION-OF-GENOME-SCALE-METABOLIC-MODEL), a genome-scale metabolic model of Minicystis rosea. It holds 6 reactions and 2 genes.

- methylthioribose-1-phosphate <-> methylthioribulose-1-phosphate in the cytosol. 5-Methylthio-5-deoxy-D-ribose-1-phosphate ketol-isomerase (EC 5.3.1.23), encoded by NZ_CP016211_1_249470_250471.
- methylthioribulose-1-phosphate -> H2O + 2,3-diketo5-methylthio-1-phosphopentane in the cytosol. S-Methyl-5-thio-D-ribulose-1-phosphate hydro-lyase (EC 4.2.1.109), no gene assigned.
- 2-Hydroxy-3-keto-5-methylthiopentenyl-1-phosphate -> 2,3-diketo5-methylthio-1-phosphopentane in the cytosol. 2,3-diketo-5-methylthiopentyl-1-phosphate keto---enol-isomerase (EC 5.3.2.5), no gene assigned.
- H2O + 2-Hydroxy-3-keto-5-methylthiopentenyl-1-phosphate -> Phosphate + 1,2-dihydroxy-3-keto-5-methylthiopentene in the cytosol. 2-hydroxy-5-(methylthio)-3-oxopent-1-enyl phosphate phosphohydrolase (EC 3.1.3.87), no gene assigned.
- O2 + 1,2-dihydroxy-3-keto-5-methylthiopentene -> 2 H+ + Formate + 4-methylthio 2-oxobutyrate in the cytosol. 1,2-dihydroxy-5-(methylthio)pent-1-en-3-one:oxygen oxidoreductase (formate-forming) (EC 1.13.11.54), encoded by NZ_CP016211_1_7331795_7332331.
- 5-Deoxyribose-1-phosphate <-> 5-deoxy-D-ribulose-1-phosphate-c0 in the cytosol. S-methyl-5-thioribose-1-phosphate isomerase (EC 5.3.1.23), encoded by NZ_CP016211_1_249470_250471.